L-proline degradation into L-glutamate in Actinomadura soli

Class: Amino-acid degradation. Proteins placed by automatic annotation (unreviewed entries).

Sub-pathway: L-glutamate from L-proline
Step 1 of 2: proline dehydrogenase (EC 1.5.5.2). Genes: ETD83_39485 (A0A5C4J021), ETD83_15815 (A0A5C4JBM9)
  L-proline + a quinone = (S)-1-pyrroline-5-carboxylate + a quinol + H(+) [RHEA:23784]
Step 2 of 2: L-glutamate gamma-semialdehyde dehydrogenase (EC 1.2.1.88). Genes: pruA (ETD83_39480, A0A5C4IZT9), pruA (ETD83_34720, A0A5C4J1L9)
  L-glutamate 5-semialdehyde + NAD(+) + H2O = L-glutamate + NADH + 2 H(+) [RHEA:30235]
